A KEGG organism pathway
Organism: Ochotona curzoniae (black-lipped pika) (Eukaryotes > Animals > Mammals > Lagomorpha)
Derived from the reference map by orthology, which does not show that the pathway is active here.

[Reaction sequence 1]
1. Lactosylceramide => Globotriaosylceramide. UDP-D-galactose + Lactosylceramide <=> UDP + Globotriaosylceramide (R05960, EC 2.4.1.228). Catalysed by lactosylceramide 4-alpha-galactosyltransferase: A4GALT (121163700).
2. Globotriaosylceramide => Globoside. UDP-N-acetyl-D-galactosamine + Globotriaosylceramide <=> UDP + Globoside (R05962, EC 2.4.1.79). Catalysed by galactosylgalactosylglucosylceramide beta-D-acetylgalactosaminyltransferase: B3GALNT1 (121152700).

[Further reactions]
  Lactosylceramide => iGb3-Cer. UDP-D-galactose + Lactosylceramide <=> UDP + iGb3-Cer (R11320, EC 2.4.1.87). Catalysed by alpha-1,3-galactosyltransferase 2: A3GALT2 (121152346).
  iGb3-Cer => iGb4-Cer. UDP-N-acetyl-D-galactosamine + iGb3-Cer <=> UDP + iGb4-Cer (R11321, EC 2.4.1.79). Catalysed by galactosylgalactosylglucosylceramide beta-D-acetylgalactosaminyltransferase: B3GALNT1.
  Globotriaosylceramide => Lactosylceramide. H2O + Globotriaosylceramide <=> D-Galactose + Lactosylceramide (R05961, EC 3.2.1.22). Catalysed by alpha-galactosidase: GLA (121169287).
  Globoside => Globotriaosylceramide. H2O + Globoside <=> N-Acetyl-D-galactosamine + Globotriaosylceramide (R05963, EC 3.2.1.52). Catalysed by hexosaminidase: HEXA (121148776), HEXB (121160377).
  Globoside => Galactosylgloboside. UDP-D-galactose + Globoside <=> UDP + Galactosylgloboside (R05964, EC 2.4.1.-). Catalysed by beta-1,3-galactosyltransferase 5: B3GALT5 (121160637).
  (Gal)4 (GalNAc)1 (Glc)1 (GlcNAc)1 (Cer)1 => (Gal)4 (GalNAc)1 (Glc)1 (GlcNAc)1 (LFuc)1 (Cer)1. GDP-L-fucose + G00103 <=> GDP + G00104 (R05904, EC 2.4.1.152). Catalysed by 4-galactosyl-N-acetylglucosaminide 3-alpha-L-fucosyltransferase: FUT9 (121158389), 121167135.
  Galactosylgloboside => Monosialylgalactosylgloboside. CMP-N-acetylneuraminate + Galactosylgloboside <=> CMP + Monosialylgalactosylgloboside (R05967, EC 2.4.3.2). Catalysed by beta-galactoside alpha-2,3-sialyltransferase (sialyltransferase 4A): ST3GAL1 (121155847); beta-galactoside alpha-2,3-sialyltransferase (sialyltransferase 4B): ST3GAL2 (121157926).
  Monosialylgalactosylgloboside => V3(NeuAc)2-Gb5Cer. Monosialylgalactosylgloboside + CMP-N-acetylneuraminate <=> V3(NeuAc)2-Gb5Cer + CMP (R13175, EC 2.4.3.8). Catalysed by alpha-N-acetylneuraminate alpha-2,8-sialyltransferase (sialyltransferase 8A): ST8SIA1 (121147775).
  Galactosylgloboside => Globo-H. GDP-L-fucose + Galactosylgloboside <=> GDP + Globo-H (R05968, EC 2.4.1.69). Catalysed by galactoside 2-L-fucosyltransferase 1/2: FUT1 (121154847), 121155018, 121155117.
  Globo-H => Globo-A. Globo-H + UDP-N-acetyl-D-galactosamine <=> Globo-A + UDP (R13171, EC 2.4.1.40). Catalysed by histo-blood group ABO system transferase: 121144566, 121144827, 121167546, 121169933.
  Globo-H => Globo-B. Globo-H + UDP-D-galactose <=> Globo-B + UDP (R13172, EC 2.4.1.37). Catalysed by histo-blood group ABO system transferase: 121144566, 121144827, 121167546, 121169933.
  Forssman antigen => Globoside. H2O + Forssman antigen <=> N-Acetyl-D-galactosamine + Globoside (R05966, EC 3.2.1.49). Catalysed by alpha-N-acetylgalactosaminidase: NAGA (121160834).
  Globoside => IV4-alpha-Gal-Gb4Cer. UDP-D-galactose + Globoside <=> UDP + IV4-alpha-Gal-Gb4Cer (R11376, EC 2.4.1.228). Catalysed by lactosylceramide 4-alpha-galactosyltransferase: A4GALT.
  IV4-alpha-Gal-Gb4Cer => NORint. UDP-N-acetyl-D-galactosamine + IV4-alpha-Gal-Gb4Cer <=> UDP + NORint (R11379, EC 2.4.1.79). Catalysed by galactosylgalactosylglucosylceramide beta-D-acetylgalactosaminyltransferase: B3GALNT1.
  NORint => NOR2 antigen. UDP-D-galactose + NORint <=> UDP + NOR2 antigen (R11377, EC 2.4.1.228). Catalysed by lactosylceramide 4-alpha-galactosyltransferase: A4GALT.

This pathway is Glycosphingolipid biosynthesis - globo and isoglobo series - Ochotona curzoniae (black-lipped pika).
KEGG pathway ocz00603
Class: Metabolism > Glycan biosynthesis and metabolism

[Modules complete in this genome]
  Glycosphingolipid biosynthesis, globo-series, LacCer => Gb4Cer (M00068)
